Organism: Oropetium thomaeum
Source: MapMan bin assignment (PLAZA 5.0)

Genes assigned to this bin (1):
- Ot_Chr3_g17794

MapMan bin: External stimuli response > symbiont > symbiosis signalling pathway > ubiquitin E3 ligase (CERBERUS/LIN)
Identifier: 26.10.1.9
Parent bin: External stimuli response > symbiont > symbiosis signalling pathway
